A KEGG organism pathway
Organism: Miniopterus natalensis (Natal long-fingered bat) (Eukaryotes > Animals > Mammals > Chiroptera)
Derived from the reference map by orthology, which does not show that the pathway is active here.

## Interactions and regulation (reference wiring, genes placed by orthology)
EGF group (EGF, PDGFA, PDGFB, PDGFC, PDGFD) activates EGFR/PDGFRA/PDGFRB.
EGFR/PDGFRA/PDGFRB activates GRB2 and PIK3CB group (PIK3CB, PIK3CD, PIK3CA, PIK3R3, PIK3R1, PIK3R2).
GRB2 activates SOS2/SOS1.
SOS2/SOS1 activates HRAS/KRAS/NRAS.
HRAS/KRAS/NRAS activates RAF1 and RALGDS.
HRAS/KRAS/NRAS indirectly activates PLD2/PLD1/107533526 [PLD1_2] and PLCG1.
RAF1 indirectly activates PLD2/PLD1/107533526 [PLD1_2] and CHKA.
RAF1 activates MAP2K1/MAP2K2 by phosphorylation.
MAP2K1/MAP2K2 activates MAPK1/MAPK3 by phosphorylation.
MAPK1/MAPK3 inhibits PCYT1A/PCYT1B by phosphorylation.
MAPK1/MAPK3 induces expression of PLA2G4D group (PLA2G4D, PLA2G4F, PLA2G4E, JMJD7, PLA2G4A).
RALGDS activates MAPK8/MAPK9/MAPK10.
RALGDS indirectly activates PLD2/PLD1/107533526 [PLD1_2] and CHKA.
MAPK8/MAPK9/MAPK10 inhibits PCYT1A/PCYT1B by phosphorylation.
MAPK8/MAPK9/MAPK10 induces expression of PLA2G4D group.
PIK3CB group activates Phosphatidylinositol-3,4,5-trisphosphate.
PIK3CB group indirectly activates CHKA and PLD2/PLD1/107533526 [PLD1_2].
Phosphatidylinositol-3,4,5-trisphosphate activates PDPK1.
PDPK1 activates AKT3/AKT2/AKT1.
AKT3/AKT2/AKT1 inhibits TSC1/TSC2 by phosphorylation.
RHEB activates MTOR.
MTOR activates RPS6KB1/RPS6KB2 by phosphorylation.
MTOR inhibits EIF4EBP1 by phosphorylation.
SP1 indirectly activates SLC5A7 group (SLC5A7, SLC44A1, SLC44A2, SLC44A4, SLC44A5, SLC44A3, SLC22A2, SLC22A3, SLC22A4, SLC22A5).
HIF1A indirectly activates CHKA.
Phosphatidate activates RAF1, MTOR, PIP5K1C/PIP5K1B/PIP5K1A and RAC1/RAC2/RAC3.
RAC1/RAC2/RAC3 indirectly activates WASF1/WASF2/WASF3.
PIP5K1C/PIP5K1B/PIP5K1A indirectly activates WAS.
JUN/FOS indirectly activates CHKA.
SP1 indirectly activates PLD2/PLD1/107533526 [PLD1_2].
SP1 indirectly activates PCYT1A/PCYT1B.
Diacylglycerol activates PRKCA/PRKCB/PRKCG.

## Genes
PIP5K1C (107525631): phosphatidylinositol 4-phosphate 5-kinase type-1 gamma isoform X1 [K00889; EC 2.7.1.68]
PIP5K1B (107538124): phosphatidylinositol 4-phosphate 5-kinase type-1 beta [K00889; EC 2.7.1.68]
PIP5K1A (107539122): phosphatidylinositol 4-phosphate 5-kinase type-1 alpha isoform X1 [K00889; EC 2.7.1.68]
DGKQ (107524123): diacylglycerol kinase theta [K00901; EC 2.7.1.107]
DGKG (107527428): diacylglycerol kinase gamma isoform X1 [K00901; EC 2.7.1.107]
DGKZ (107530326): diacylglycerol kinase zeta isoform X1 [K00901; EC 2.7.1.107]
DGKD (107530748): diacylglycerol kinase delta isoform X1 [K00901; EC 2.7.1.107]
DGKH (107531381): diacylglycerol kinase eta isoform X1 [K00901; EC 2.7.1.107]
DGKE (107532728): diacylglycerol kinase epsilon [K00901; EC 2.7.1.107]
DGKA (107538212): diacylglycerol kinase alpha isoform X1 [K00901; EC 2.7.1.107]
DGKK (107541468): diacylglycerol kinase kappa [K00901; EC 2.7.1.107]
DGKB (107541720): diacylglycerol kinase beta isoform X1 [K00901; EC 2.7.1.107]
DGKI (107544150): diacylglycerol kinase iota [K00901; EC 2.7.1.107]
PIK3CB (107532628): phosphatidylinositol 4,5-bisphosphate 3-kinase catalytic subunit beta isoform isoform X1 [K00922; EC 2.7.1.153]
PIK3CD (107538463): phosphatidylinositol 4,5-bisphosphate 3-kinase catalytic subunit delta isoform [K00922; EC 2.7.1.153]
PIK3CA (107541106): phosphatidylinositol 4,5-bisphosphate 3-kinase catalytic subunit alpha isoform [K00922; EC 2.7.1.153]
PCYT1A (107527265): choline-phosphate cytidylyltransferase A isoform X1 [K00968; EC 2.7.7.15]
PCYT1B (107534266): choline-phosphate cytidylyltransferase B isoform X1 [K00968; EC 2.7.7.15]
CHPT1 (107545157): cholinephosphotransferase 1 [K00994; EC 2.7.8.2]
PLPP1 (107527147): phospholipid phosphatase 1 [K01080; EC 3.1.3.4, 3.1.3.113, 3.1.3.114, 3.1.3.115]
PLPP3 (107530656): phospholipid phosphatase 3 [K01080; EC 3.1.3.4, 3.1.3.113, 3.1.3.114, 3.1.3.115]
PLPP2 (107538563): phospholipid phosphatase 2 isoform X1 [K01080; EC 3.1.3.4, 3.1.3.113, 3.1.3.114, 3.1.3.115]
PLD2 (107528068): phospholipase D2 [K01115; EC 3.1.4.4]
PLD1 (107529520): phospholipase D1 [K01115; EC 3.1.4.4]
107533526: phospholipase D1 [K01115; EC 3.1.4.4]
PLCG1 (107542131): 1-phosphatidylinositol 4,5-bisphosphate phosphodiesterase gamma-1 [K01116; EC 3.1.4.11]
PIK3R3 (107526728): phosphatidylinositol 3-kinase regulatory subunit gamma [K02649]
PIK3R1 (107529317): phosphatidylinositol 3-kinase regulatory subunit alpha isoform X1 [K02649]
PIK3R2 (107535325): phosphatidylinositol 3-kinase regulatory subunit beta [K02649]
PRKCA (107538300): protein kinase C alpha type [K02677; EC 2.7.11.13]
HRAS (107542351): GTPase HRas isoform X1 [K02833]
SOS2 (107525851): son of sevenless homolog 2 [K03099]
SOS1 (107541780): son of sevenless homolog 1 isoform X1 [K03099]
EGF (107534373): pro-epidermal growth factor [K04357]
PDGFA (107543141): platelet-derived growth factor subunit A [K04359]
EGFR (107525996): epidermal growth factor receptor isoform X1 [K04361; EC 2.7.10.1]
PDGFRA (107532710): platelet-derived growth factor receptor alpha isoform X1 [K04363; EC 2.7.10.1]
GRB2 (107536618): growth factor receptor-bound protein 2 isoform X1 [K04364]
RAF1 (107534729): RAF proto-oncogene serine/threonine-protein kinase [K04366; EC 2.7.11.1]
MAP2K1 (107533801): dual specificity mitogen-activated protein kinase kinase 1 [K04368; EC 2.7.12.2]
MAP2K2 (107525695): dual specificity mitogen-activated protein kinase kinase 2 [K04369; EC 2.7.12.2]
MAPK1 (107530451): mitogen-activated protein kinase 1 [K04371; EC 2.7.11.24]
MAPK3 (107541504): LOW QUALITY PROTEIN: mitogen-activated protein kinase 3 [K04371; EC 2.7.11.24]
FOS (107533821): LOW QUALITY PROTEIN: proto-oncogene c-Fos [K04379]
RAC1 (107537599): LOW QUALITY PROTEIN: ras-related C3 botulinum toxin substrate 1 [K04392]
MAPK8 (107527953): mitogen-activated protein kinase 8 isoform X1 [K04440; EC 2.7.11.24]
MAPK9 (107528432): mitogen-activated protein kinase 9 isoform X1 [K04440; EC 2.7.11.24]
MAPK10 (107537133): mitogen-activated protein kinase 10 isoform X1 [K04440; EC 2.7.11.24]
JUN (107536966): transcription factor AP-1 [K04448]
AKT3 (107528331): RAC-gamma serine/threonine-protein kinase isoform X1 [K04456; EC 2.7.11.1]
AKT2 (107534199): RAC-beta serine/threonine-protein kinase isoform X1 [K04456; EC 2.7.11.1]
AKT1 (107542383): RAC-alpha serine/threonine-protein kinase [K04456; EC 2.7.11.1]
SP1 (107528307): transcription factor Sp1 [K04684]
RPS6KB1 (107530082): ribosomal protein S6 kinase beta-1 isoform X1 [K04688; EC 2.7.11.1]
RPS6KB2 (107537414): ribosomal protein S6 kinase beta-2 isoform X1 [K04688; EC 2.7.11.1]
PDGFRB (107535230): platelet-derived growth factor receptor beta isoform X1 [K05089; EC 2.7.10.1]
PDGFC (107527538): platelet-derived growth factor C isoform X1 [K05450]
PDGFD (107532411): platelet-derived growth factor D isoform X1 [K05450]
WAS (107541349): wiskott-Aldrich syndrome protein [K05747]
WASF2 (107540073): wiskott-Aldrich syndrome protein family member 2 [K05748]
WASF1 (107540702): wiskott-Aldrich syndrome protein family member 1 isoform X1 [K05753]
WASF3 (107546408): wiskott-Aldrich syndrome protein family member 3 [K06083]
LYPLA1 (107533166): acyl-protein thioesterase 1 [K06128; EC 3.1.1.5]
PDPK1 (107533364): 3-phosphoinositide-dependent protein kinase 1 [K06276; EC 2.7.11.1]
SLC44A1 (107546563): choline transporter-like protein 1 [K06515]
MTOR (107540994): serine/threonine-protein kinase mTOR [K07203; EC 2.7.11.1]
EIF4EBP1 (107535229): eukaryotic translation initiation factor 4E-binding protein 1 [K07205]
TSC1 (107524632): hamartin [K07206]
TSC2 (107533380): tuberin isoform X1 [K07207]
RHEB (107524898): GTP-binding protein Rheb [K07208]
KRAS (107525258): GTPase KRas [K07827]
NRAS (107545303): GTPase NRas [K07828]
RAC2 (107545262): ras-related C3 botulinum toxin substrate 2 [K07860]
RAC3 (107539040): ras-related C3 botulinum toxin substrate 3 [K07861]
SLC22A2 (107535726): MFS transporter, OCT family, solute carrier family 22 (organic cation transporter), member 2 [K08199]
SLC22A3 (107535731): MFS transporter, OCT family, solute carrier family 22 (organic cation transporter), member 3 [K08200]
SLC22A4 (107525021): MFS transporter, OCT family, solute carrier family 22 (organic cation transporter), member 4/5/21 [K08202]
SLC22A5 (107525022): MFS transporter, OCT family, solute carrier family 22 (organic cation transporter), member 4/5/21 [K08202]
HIF1A (107525927): hypoxia-inducible factor 1-alpha [K08268]
RALGDS (107524673): ral guanine nucleotide dissociation stimulator [K08732]
CHKA (107537407): choline kinase alpha [K14156; EC 2.7.1.32, 2.7.1.82]
SLC5A7 (107538152): high affinity choline transporter 1 [K14387]
SLC44A3 (107539676): solute carrier family 44 (choline transporter-like protein), member 3 [K15282]
SLC44A2 (107533293): choline transporter-like protein 2 isoform X1 [K15377]
SLC44A4 (107539011): choline transporter-like protein 4 isoform X1 [K15377]
SLC44A5 (107540114): choline transporter-like protein 5 isoform X1 [K15377]
PLA2G4D (107536544): cytosolic phospholipase A2 delta [K16342; EC 3.1.1.4]
PLA2G4F (107536549): cytosolic phospholipase A2 zeta [K16342; EC 3.1.1.4]
PLA2G4E (107536550): cytosolic phospholipase A2 epsilon [K16342; EC 3.1.1.4]
JMJD7 (107536561): cytosolic phospholipase A2 beta isoform X1 [K16342; EC 3.1.1.4]
PLA2G4A (107546298): cytosolic phospholipase A2 isoform X1 [K16342; EC 3.1.1.4]
PDGFB (107531241): platelet-derived growth factor subunit B [K17386]
GPCPD1 (107536381): glycerophosphocholine phosphodiesterase GPCPD1 [K18695; EC 3.1.4.2]
PRKCB (107544745): protein kinase C beta type [K19662; EC 2.7.11.13]
PRKCG (107540426): protein kinase C gamma type [K19663; EC 2.7.11.13]

The pathway described above: Choline metabolism in cancer - Miniopterus natalensis (Natal long-fingered bat)
KEGG pathway mna05231
Class: Human Diseases > Cancer: overview
